TFRC
Organism: Gallus gallus
Protein name: Transferrin receptor protein 1

Ligands in cell-cell communication lists:
- RGMA (Repulsive guidance molecule A): listed by ConnectomeDB2025; inferred from the human pair; PMID 22728873
- TF: listed by ConnectomeDB2025; inferred from the human pair; PMID 11027676, 12210842, 15056661, 6268632, 6270680